Mismatch repair - Kwoniella newhampshirensis
KEGG pathway kne03430
Organism: Kwoniella newhampshirensis (Eukaryotes > Fungi > Basidiomycetes > Tremellomycetes)
The steps and any description are KEGG's general ones. This genome's genes are matched to them by orthology.
Class: Genetic Information Processing > Replication and repair

DNA mismatch repair (MMR) is a highly conserved biological pathway that plays a key role in maintaining genomic stability. MMR corrects DNA mismatches generated during DNA replication, thereby preventing mutations from becoming permanent in dividing cells. MMR also suppresses homologous recombination and was recently shown to play a role in DNA damage signaling. Defects in MMR are associated with genome-wide instability, predisposition to certain types of cancer including HNPCC, resistance to certain chemotherapeutic agents, and abnormalities in meiosis and sterility in mammalian systems. The Escherichia coli MMR pathway has been extensively studied and is well characterized. In E. coli, the mismatch-activated MutS-MutL-ATP complex licenses MutH to incise the nearest unmethylated GATC sequence. UvrD and an exonuclease generate a gap. This gap is filled by pol III and DNA ligase. The GATC sites are then methylated by Dam. Several human MMR proteins have been identified based on their homology to E. coli MMR proteins. These include human homologs of MutS and MutL. Although E. coli MutS and MutL proteins are homodimers, human MutS and MutL homologs are heterodimers. The role of hemimethylated dGATC sites as a signal for strand discrimination is not conserved from E. coli to human. Human MMR is presumed to be nick-directed in vivo, and is thought to discriminate daughter and template strands using a strand-specific nick.

Genes:
* IAR55_000570 (92177830): DNA polymerase delta subunit 2 [K02328]
* IAR55_000732 (92177992): DNA polymerase delta subunit 3 [K03504]
* IAR55_002172 (92179431): DNA polymerase delta subunit 4 [K03505]
* IAR55_002424 (92179682): ATP-dependent DNA helicase UvrD/PcrA/SRS2 [K03657; EC 5.6.2.4]
* IAR55_004626 (92181884): proliferating cell nuclear antigen [K04802]
* IAR55_002724 (92179982): replication factor A1 [K07466]
* IAR55_003640 (92180898): DNA mismatch repair protein MLH1 [K08734]
* IAR55_004356 (92181614): DNA mismatch repair protein MSH2 [K08735]
* IAR55_002369 (92179628): DNA mismatch repair protein MSH3 [K08736]
* IAR55_006081 (92183339): DNA mismatch repair protein MSH6 [K08737]
* IAR55_002658 (92179916): DNA mismatch repair protein MLH3 [K08739]
* IAR55_002965 (92180223): replication factor A2 [K10739]
* IAR55_000373 (92177633): replication factor A3 [K10740]
* IAR55_000624 (92177884): exonuclease 1 [K10746; EC 3.1.-.-]
* IAR55_003931 (92181189): DNA ligase 1 [K10747; EC 6.5.1.1, 6.5.1.6, 6.5.1.7]
* IAR55_006213 (92183471): replication factor C subunit 1 [K10754]
* IAR55_002517 (92179775): replication factor C subunit 2/4 [K10755]
* IAR55_003443 (92180701): replication factor C subunit 2/4 [K10755]
* IAR55_000202 (92177462): replication factor C subunit 3/5 [K10756]
* IAR55_001388 (92178647): replication factor C subunit 3/5 [K10756]
* IAR55_001119 (92178378): DNA mismatch repair protein PMS2 [K10858]
